CHMP4C: predicted functional interactions
Reactome functional interaction network. Organism: Homo sapiens.

- CHMP4C has a predicted functional interaction (classifier score) with CDCA8 (0.88), CHMP1B (0.98), NUP155 (0.89), PTPN23 (0.89), S100A10 (0.88), SEC23A (0.89).